Thymidylate biosynthesis in Sarcina JB2

Genome GCF_015708635.1 (Clostridia); 4 of 7 orthologous groups present.

- NrdD, Anaerobic ribonucleoside-triphosphate reductase (COG1328; EC 1.1.98.6): HH195_RS01635 (WP_196371334.1, 95 aa), HH195_RS03095 (WP_196371528.1, 688 aa), HH195_RS04890 (WP_112365954.1, 95 aa), HH195_RS04915 (WP_058991702.1, 93 aa), HH195_RS10215 (WP_196371002.1, 704 aa)
  a ribonucleoside 5'-triphosphate + formate + H(+) = a 2'-deoxyribonucleoside 5'-triphosphate + CO2 + H2O
- Dut, dUTP pyrophosphatase (dUTPase) (COG0756; EC 3.6.1.23): HH195_RS04090 (WP_058993230.1, 154 aa)
  dUTP + H2O = dUMP + diphosphate + H(+)
- Dut2, Dimeric dUTPase (COG4508; EC 3.6.1.23): HH195_RS11165 (WP_055259089.1, 159 aa)
  dUTP + H2O = dUMP + diphosphate + H(+)
- ThyX, Thymidylate synthase, FAD-dependent (COG1351; EC 2.1.1.148): HH195_RS09855 (WP_196370973.1, 247 aa)
  dUMP + (6R)-5,10-methylene-5,6,7,8-tetrahydrofolate + NADPH + H(+) = dTMP + (6S)-5,6,7,8-tetrahydrofolate + NADP(+)
Not found in this genome: Dcd (COG0717), ThyA (COG0207), Tmk (COG0125)
